Lysine biosynthesis - Halomonas piscis
KEGG pathway hpis00300
Organism: Halomonas piscis (Prokaryotes > Bacteria > other Gammaproteobacteria > Halomonas)
Derived from the reference map by orthology, which does not show that the pathway is active here.
Class: Metabolism > Amino acid metabolism

Lysine biosynthesis, succinyl-DAP pathway, aspartate => lysine (module M00016, complete in this genome)
1. L-Aspartate => 4-Phospho-L-aspartate. ATP + L-Aspartate <=> ADP + 4-Phospho-L-aspartate (R00480, EC 2.7.2.4). Catalysed by aspartate kinase: P1P91_11710.
2. 4-Phospho-L-aspartate => L-Aspartate 4-semialdehyde. L-Aspartate 4-semialdehyde + Orthophosphate + NADP+ <=> 4-Phospho-L-aspartate + NADPH + H+ (R02291, EC 1.2.1.11). Catalysed by aspartate-semialdehyde dehydrogenase: asd (P1P91_09465).
3. L-Aspartate 4-semialdehyde => (2S,4S)-4-Hydroxy-2,3,4,5-tetrahydrodipicolinate. L-Aspartate 4-semialdehyde + Pyruvate <=> (2S,4S)-4-Hydroxy-2,3,4,5-tetrahydrodipicolinate + H2O (R10147, EC 4.3.3.7). Catalysed by 4-hydroxy-tetrahydrodipicolinate synthase: dapA (P1P91_12630), dapA (P1P91_13055).
4. (2S,4S)-4-Hydroxy-2,3,4,5-tetrahydrodipicolinate => 2,3,4,5-Tetrahydrodipicolinate. 2,3,4,5-Tetrahydrodipicolinate + NAD+ + H2O <=> (2S,4S)-4-Hydroxy-2,3,4,5-tetrahydrodipicolinate + NADH + H+ (R04198, EC 1.17.1.8). Catalysed by 4-hydroxy-tetrahydrodipicolinate reductase: dapB (P1P91_02780). Alternatively: 2,3,4,5-Tetrahydrodipicolinate + NADP+ + H2O <=> (2S,4S)-4-Hydroxy-2,3,4,5-tetrahydrodipicolinate + NADPH + H+ (R04199, EC 1.17.1.8). Catalysed by 4-hydroxy-tetrahydrodipicolinate reductase: dapB.
5. 2,3,4,5-Tetrahydrodipicolinate => N-Succinyl-2-L-amino-6-oxoheptanedioate. Succinyl-CoA + 2,3,4,5-Tetrahydrodipicolinate + H2O <=> CoA + N-Succinyl-2-L-amino-6-oxoheptanedioate (R04365, EC 2.3.1.117). Catalysed by 2,3,4,5-tetrahydropyridine-2,6-dicarboxylate N-succinyltransferase: dapD (P1P91_03510).
6. N-Succinyl-2-L-amino-6-oxoheptanedioate <=> N-Succinyl-LL-2,6-diaminoheptanedioate. N-Succinyl-LL-2,6-diaminoheptanedioate + 2-Oxoglutarate <=> N-Succinyl-2-L-amino-6-oxoheptanedioate + L-Glutamate (R04475, EC 2.6.1.17). Catalysed by acetylornithine/N-succinyldiaminopimelate aminotransferase: P1P91_04955.
7. N-Succinyl-LL-2,6-diaminoheptanedioate => LL-2,6-Diaminoheptanedioate. N-Succinyl-LL-2,6-diaminoheptanedioate + H2O <=> Succinate + LL-2,6-Diaminoheptanedioate (R02734, EC 3.5.1.18). Catalysed by succinyl-diaminopimelate desuccinylase: dapE (P1P91_03505).
8. LL-2,6-Diaminoheptanedioate <=> meso-2,6-Diaminoheptanedioate (R02735, EC 5.1.1.7). Catalysed by diaminopimelate epimerase: dapF (P1P91_01585).
9. meso-2,6-Diaminoheptanedioate => L-Lysine. meso-2,6-Diaminoheptanedioate <=> L-Lysine + CO2 (R00451, EC 4.1.1.20). Catalysed by diaminopimelate decarboxylase: lysA (P1P91_01580).

Further reactions
  L-2-Amino-6-oxoheptanedioate <=> meso-2,6-Diaminoheptanedioate. meso-2,6-Diaminoheptanedioate + NADP+ + H2O <=> L-2-Amino-6-oxoheptanedioate + Ammonia + NADPH + H+ (R02755, EC 1.4.1.16). Catalysed by diaminopimelate dehydrogenase: P1P91_02530.
  meso-2,6-Diaminoheptanedioate => UDP-N-acetylmuramoyl-L-alanyl-gamma-D-glutamyl-meso-2,6-diaminopimelate. ATP + UDP-N-acetylmuramoyl-L-alanyl-D-glutamate + meso-2,6-Diaminoheptanedioate <=> ADP + Orthophosphate + UDP-N-acetylmuramoyl-L-alanyl-gamma-D-glutamyl-meso-2,6-diaminopimelate (R02788, EC 6.3.2.13). Catalysed by UDP-N-acetylmuramoyl-L-alanyl-D-glutamate--2,6-diaminopimelate ligase: P1P91_07070.
  UDP-N-acetylmuramoyl-L-alanyl-gamma-D-glutamyl-meso-2,6-diaminopimelate => UDP-N-acetylmuramoyl-L-alanyl-D-glutamyl-6-carboxy-L-lysyl-D-alanyl-D-alanine. ATP + UDP-N-acetylmuramoyl-L-alanyl-gamma-D-glutamyl-meso-2,6-diaminopimelate + D-Alanyl-D-alanine <=> ADP + Orthophosphate + UDP-N-acetylmuramoyl-L-alanyl-D-glutamyl-6-carboxy-L-lysyl-D-alanyl-D-alanine (R04617, EC 6.3.2.10). Catalysed by UDP-N-acetylmuramoyl-tripeptide--D-alanyl-D-alanine ligase: murF (P1P91_07075).
  L-Homoserine <=> L-Aspartate 4-semialdehyde. L-Homoserine + NAD+ <=> L-Aspartate 4-semialdehyde + NADH + H+ (R01773, EC 1.1.1.3). Catalysed by homoserine dehydrogenase: P1P91_03305.
  L-Homoserine <=> L-Aspartate 4-semialdehyde. L-Homoserine + NADP+ <=> L-Aspartate 4-semialdehyde + NADPH + H+ (R01775, EC 1.1.1.3). Catalysed by homoserine dehydrogenase: P1P91_03305.

Modules complete in this genome
  Lysine biosynthesis, DAP dehydrogenase pathway, aspartate => lysine (M00526)
  Lysine biosynthesis, succinyl-DAP pathway, aspartate => lysine (M00016)
